MapMan bin: Secondary metabolism > phenolics > flavonoid biosynthesis > chalcones > chalcone synthase activity
Species: Lupinus albus
Database: MapMan bin assignment (PLAZA 5.0)
Identifier: 9.2.2.2.1
Parent bin: Secondary metabolism > phenolics > flavonoid biosynthesis > chalcones
Child terms with annotated genes: Secondary metabolism > phenolics > flavonoid biosynthesis > chalcones > chalcone synthase activity > chalcone synthase (CHS) (7); Secondary metabolism > phenolics > flavonoid biosynthesis > chalcones > chalcone synthase activity > regulatory substrate adaptor of SCF ubiquitin ligase (KFB-CHS) (2)

Secondary metabolism > phenolics > flavonoid biosynthesis > chalcones > chalcone synthase activity > chalcone synthase (CHS) (7):
Lalb_Chr02g0156871, Lalb_Chr05g0211281, Lalb_Chr07g0186761, Lalb_Chr09g0320251, Lalb_Chr09g0320261, Lalb_Chr16g0376591, Lalb_Chr19g0139921

Secondary metabolism > phenolics > flavonoid biosynthesis > chalcones > chalcone synthase activity > regulatory substrate adaptor of SCF ubiquitin ligase (KFB-CHS) (2):
- Lalb_Chr05g0216711
- Lalb_Chr09g0326261
